D-mannose degradation II

Organism: Cicer arietinum ICC4958
Source: Carietinum_icc4958Cyc enzyme list, placed on PMN pathways by enzyme name (computationally predicted pathway/genome database)

Reactions in order:
1. D-mannopyranose + ATP => D-mannopyranose 6-phosphate + ADP + H+ (EC 2.7.1.7; MANNKIN-RXN)
   no enzyme is linked to this step in the database
2. D-mannopyranose 6-phosphate <=> β-D-fructofuranose 6-phosphate (EC 5.3.1.8; MANNPISOM-RXN)
   enzyme: mannose-6-phosphate isomerase, encoded by Ca_05798, Ca_00009

Genes (2): Ca_05798, Ca_00009

Identifier: PWY3O-1743
Synonyms: manoscat
Pathway class: D-Mannose-Degradation
Linked pathways: β-D-fructofuranose 6-phosphate -> glycolysis
Evidence in the reference record: computational
References: PMID 17248750
